Chlorella Ohadii GEM (fayazsoleymani/c_ohadii_GEM): Rubisco shunt
Organism: Chlorella ohadii
8 reactions and 10 genes.

reaction | equation | compartment | EC | gene rule | PMID
sedoheptulose-7-phosphate:D-glyceraldehyde-3-phosphate glycoaldehyde transferase;transketolase | D-SEDOHEPTULOSE-7-P + D-glyceraldehyde 3-phosphate -> RIBOSE-5P + D-xylulose 5-phosphate | chloroplast | 2.2.1.1 | KAI7835555.1 | -
ribulose-phosphate 3-epimerase;ribulose phosphate 3-epimerase;pentose-5-phosphate 3-epimerase | D-xylulose 5-phosphate -> D-ribulose 5-phosphate | chloroplast | 5.1.3.1 | KAI7843112.1 and KAI7845266.1 | -
phosphoribulokinase | D-ribulose 5-phosphate + ATP -> D-ribulose-1,5-bisphosphate + H+ + ADP | chloroplast | 2.7.1.19 | KAI7837150.1 | -
ribulose bisphosphate carboxylase | D-ribulose-1,5-bisphosphate + H2O + CO2 -> 2 H+ + 2 3-phospho-D-glycerate | chloroplast | 4.1.1.39 | KAI7837191.1 | -
ribose-5-phosphate isomerase A;ribose 5-phosphate isomerase | D-ribulose 5-phosphate -> RIBOSE-5P | chloroplast | 5.3.1.6 | KAI7841747.1 | -
phosphoglycerate enolase;phosphopyruvate hydratase | phosphoenolpyruvate + H2O -> 2-phospho-D-glycerate | cytoplasm | 4.2.1.11 | KAI7836164.1 | -
2,3-bisphosphoglycerate-independent phosphoglycerate mutase;2,3-bisphosphoglycerate-dependent phosphoglycerate mutase;cofactor-independent phosphoglycerate mutase | 2-phospho-D-glycerate -> 3-phospho-D-glycerate | cytoplasm | 5.4.2.12 | KAI7842857.1 or KAI7837955.1 or KAI7845742.1 | -
D-fructose 6-phosphate:D-glyceraldehyde-3-phosphate glycolaldehydetransferase;transketolase | D-glyceraldehyde 3-phosphate + beta-D-fructofuranose 6-phosphate -> D-xylulose 5-phosphate + D-erythrose 4-phosphate | chloroplast | 2.2.1.1 | KAI7835555.1 | -